Cornified envelope formation - Prevotella nigrescens
KEGG pathway pni04382
Organism: Prevotella nigrescens (Prokaryotes > Bacteria > Bacteroidota > Prevotella)
Derived from the reference map by orthology, which does not show that the pathway is active here.
Only part of this genome's gene assignments is listed here.
Class: Organismal Systems > Development and regeneration

## Genes
* J5A59_09030: aminotransferase class I/II-fold pyridoxal phosphate-dependent enzyme [K00654; EC 2.3.1.50]
* hutH (J5A59_09340): histidine ammonia-lyase [K01745; EC 4.3.1.3]
